Potri.006G080300 targets
Populus trichocarpa, PlantRegMap

Method: promoter motif matches that lie in conserved elements or pass the FunTFBS conservation filter

Targets with a functional binding site (FunTFBS) (90):
Potri.001G408000, Potri.003G049000, Potri.012G084200, Potri.019G128000, Potri.001G064900, Potri.014G028700, Potri.006G132700, Potri.005G248900, Potri.004G217900, Potri.001G278600, Potri.017G095100, Potri.010G197900, Potri.005G247700, Potri.011G132800, Potri.009G099500, Potri.014G146600, Potri.007G128200, Potri.008G015400, Potri.003G040000, Potri.001G405700, Potri.009G093000, Potri.009G155000, Potri.010G099200, Potri.002G196200, Potri.006G205600,
Potri.002G106500, Potri.006G144900, Potri.010G023100, Potri.001G044500, Potri.001G327600, Potri.002G013700, Potri.007G068800, Potri.001G212100, Potri.007G113200, Potri.018G081300, Potri.009G055600, Potri.002G043400, Potri.008G210300, Potri.010G181200, Potri.001G016900, Potri.002G023000, Potri.015G061800, Potri.004G080300, Potri.001G205400, Potri.009G071100, Potri.008G217900, Potri.003G144000, Potri.005G146400, Potri.005G077000, Potri.009G067100,
Potri.015G088000, Potri.018G144800, Potri.017G106800, Potri.002G003300, Potri.006G055100, Potri.001G304200, Potri.012G094200, Potri.006G103400, Potri.008G094300, Potri.009G124200, Potri.019G113600, Potri.001G246800, Potri.003G085900, Potri.007G084900, Potri.010G245200, Potri.010G148200, Potri.004G015900, Potri.006G254900, Potri.013G094300, Potri.004G208000, Potri.004G005400, Potri.004G142600, Potri.006G186900, Potri.013G114400, Potri.009G001000,
Potri.014G165600, Potri.010G204800, Potri.002G243300, Potri.007G015200, Potri.007G087200, Potri.009G143000, Potri.014G169400, Potri.010G198000, Potri.015G104600, Potri.008G046700, Potri.008G159500, Potri.002G069000, Potri.001G157300, Potri.019G029400, Potri.001G167300

Targets with a motif in a conserved element (369):
Potri.006G087800, Potri.006G130000, Potri.014G185700, Potri.010G011800, Potri.006G084000, Potri.001G096200, Potri.001G306100, Potri.005G071900, Potri.010G006300, Potri.004G222100, Potri.008G223900, Potri.001G317300, Potri.013G160900, Potri.006G204200, Potri.001G370900, Potri.004G110400, Potri.T006700, Potri.014G186600, Potri.001G467900, Potri.012G015400, Potri.012G074400, Potri.014G122700, Potri.001G316700, Potri.012G142100, Potri.013G035900,
Potri.003G037000, Potri.004G157700, Potri.006G206000, Potri.011G053900, Potri.004G227000, Potri.006G231300, Potri.005G222000, Potri.013G140000, Potri.005G209000, Potri.008G133400, Potri.T006600, Potri.002G030700, Potri.003G003500, Potri.015G069900, Potri.011G074000, Potri.002G219300, Potri.018G139000, Potri.007G120600, Potri.014G066600, Potri.T045700, Potri.012G021900, Potri.013G005700, Potri.011G109000, Potri.T018300, Potri.004G081900,
Potri.T058200, Potri.001G083900, Potri.T019300, Potri.005G132900, Potri.007G101900, Potri.007G126500, Potri.T140800, Potri.012G125300, Potri.005G227700, Potri.012G110400, Potri.008G167500, Potri.005G058000, Potri.009G067200, Potri.002G099200, Potri.019G123600, Potri.015G030700, Potri.002G123000, Potri.005G110300, Potri.005G132800, Potri.005G223500, Potri.015G087700, Potri.T159800, Potri.006G264700, Potri.018G028700, Potri.003G122700,
Potri.004G129100, Potri.008G137700, Potri.017G043900, Potri.004G109800, Potri.003G182200, Potri.010G140600, Potri.018G027000, Potri.005G165200, Potri.018G044200, Potri.T044400, Potri.001G263400, Potri.001G167800, Potri.019G046400, Potri.006G132500, Potri.018G138400, Potri.010G180200, Potri.003G052900, Potri.005G167300, Potri.006G249000, Potri.006G052500, Potri.002G084700, Potri.017G033200, Potri.001G175500, Potri.003G199300, Potri.019G114000,
Potri.002G014400, Potri.008G154200, Potri.002G006700, Potri.006G242200, Potri.002G198100, Potri.013G142600, Potri.005G034700, Potri.016G062900, Potri.006G229000, Potri.010G108200, Potri.010G048600, Potri.005G133100, Potri.005G003400, Potri.006G249100, Potri.002G129400, Potri.010G065900, Potri.017G087300, Potri.004G236600, Potri.012G116600, Potri.010G246500, Potri.013G115500, Potri.008G138900, Potri.001G109200, Potri.006G280200, Potri.004G220600,
Potri.002G125800, Potri.001G281600, Potri.017G113300, Potri.008G126700, Potri.003G050900, Potri.001G137700, Potri.010G208500, Potri.012G064900, Potri.015G037200, Potri.004G204300, Potri.018G053700, Potri.001G311600, Potri.001G291200, Potri.001G001300, Potri.017G044200, Potri.017G060500, Potri.008G189700, Potri.005G132700, Potri.007G066600, Potri.011G168000, Potri.013G124700, Potri.018G133900, Potri.006G164600, Potri.016G051500, Potri.002G041200,
Potri.010G047800, Potri.012G127200, Potri.018G104300, Potri.007G017500, Potri.T122400, Potri.010G056500, Potri.005G259700, Potri.012G072000, Potri.006G124100, Potri.T171000, Potri.005G132300, Potri.011G041100, Potri.010G044100, Potri.015G027600, Potri.014G132400, Potri.018G139600, Potri.010G136100, Potri.001G276400, Potri.012G073800, Potri.001G313400, Potri.002G162500, Potri.014G034600, Potri.003G037300, Potri.001G256700, Potri.003G090700,
Potri.016G117200, Potri.001G471000, Potri.010G250600, Potri.008G040400, Potri.007G042300, Potri.007G110500, Potri.017G036300, Potri.003G135500, Potri.T171400, Potri.010G218900, Potri.018G031100, Potri.014G169700, Potri.002G035200, Potri.004G177400, Potri.012G094300, Potri.003G203100, Potri.018G027100, Potri.009G124700, Potri.014G072700, Potri.012G128500, Potri.004G095800, Potri.008G014900, Potri.017G014500, Potri.008G157700, Potri.001G161000,
Potri.002G020200, Potri.009G129900, Potri.010G086900, Potri.005G167900, Potri.019G052700, Potri.004G046400, Potri.009G058200, Potri.002G081300, Potri.010G054700, Potri.015G048000, Potri.001G155800, Potri.019G114200, Potri.011G072000, Potri.005G087000, Potri.007G006200, Potri.006G091700, Potri.006G264800, Potri.T063000, Potri.006G052300, Potri.005G145500, Potri.013G118500, Potri.006G195000, Potri.001G021400, Potri.006G068700, Potri.001G343100,
Potri.T031900, Potri.007G093800, Potri.006G044800, Potri.T140900, Potri.006G110500, Potri.T019400, Potri.001G128700, Potri.010G197700, Potri.001G060800, Potri.005G137500, Potri.009G168000, Potri.003G158700, Potri.001G023100, Potri.004G109300, Potri.008G014800, Potri.004G163100, Potri.014G085400, Potri.002G239700, Potri.008G224600, Potri.014G018800, Potri.009G005900, Potri.010G088300, Potri.006G131300, Potri.006G230800, Potri.006G271400,
Potri.014G059500, Potri.010G169100, Potri.011G167700, Potri.003G083800, Potri.011G075000, Potri.004G049400, Potri.001G048300, Potri.008G080900, Potri.001G150600, Potri.001G276200, Potri.008G146800, Potri.008G052100, Potri.006G102700, Potri.010G158900, Potri.015G049500, Potri.008G001600, Potri.009G076900, Potri.T140600, Potri.005G222100, Potri.002G094900, Potri.015G077100, Potri.010G109600, Potri.005G166100, Potri.019G058100, Potri.014G066900,
Potri.017G037500, Potri.013G004100, Potri.009G050900, Potri.003G179100, Potri.001G104700, Potri.003G194900, Potri.019G051900, Potri.017G133300, Potri.005G254300, Potri.001G405000, Potri.005G259800, Potri.008G224400, Potri.017G001100, Potri.010G066800, Potri.005G097900, Potri.010G214900, Potri.009G112300, Potri.014G185400, Potri.006G223400, Potri.009G170100, Potri.005G132500, Potri.008G071100, Potri.018G101500, Potri.011G032400, Potri.008G071300,
Potri.016G073400, Potri.017G014600, Potri.004G147800, Potri.011G086800, Potri.019G101900, Potri.004G051000, Potri.010G086800, Potri.003G155800, Potri.001G109400, Potri.002G241700, Potri.005G112800, Potri.011G066600, Potri.005G039500, Potri.006G000500, Potri.012G078200, Potri.009G093400, Potri.018G044900, Potri.011G078200, Potri.003G048900, Potri.T159900, Potri.T003200, Potri.T141200, Potri.006G231400, Potri.009G131900, Potri.011G015600,
Potri.003G126700, Potri.004G062900, Potri.005G062500, Potri.013G139900, Potri.T018800, Potri.007G046500, Potri.002G087200, Potri.013G105600, Potri.008G059200, Potri.010G202900, Potri.008G224500, Potri.011G010500, Potri.002G063000, Potri.007G116900, Potri.015G008800, Potri.003G139200, Potri.013G040800, Potri.005G035400, Potri.017G126100, Potri.008G182900, Potri.T165700, Potri.015G011600, Potri.006G222600, Potri.003G033100, Potri.008G127800,
Potri.001G022200, Potri.004G110700, Potri.001G263500, Potri.T141000, Potri.001G245200, Potri.001G013300, Potri.008G154300, Potri.010G230400, Potri.006G254700, Potri.008G152800, Potri.008G099500, Potri.005G235200, Potri.005G049200, Potri.018G048700, Potri.008G161200, Potri.004G128600, Potri.002G128100, Potri.019G098400, Potri.010G008600
